Pentose phosphate pathway in Thermogutta terrifontis

Class: Carbohydrate degradation. Proteins placed by automatic annotation (unreviewed entries).

Sub-pathway: D-ribulose 5-phosphate from D-glucose 6-phosphate (oxidative stage)
Step 1 of 3: glucose-6-phosphate dehydrogenase (NADP(+)) (EC 1.1.1.49); glucose-6-phosphate dehydrogenase [NAD(P)(+)] (EC 1.1.1.363). Genes: zwf (THTE_1713, A0A286REC6)
  D-glucose 6-phosphate + NADP(+) = 6-phospho-D-glucono-1,5-lactone + NADPH + H(+) [RHEA:15841]
Step 3 of 3: phosphogluconate dehydrogenase (NADP(+)-dependent, decarboxylating) (EC 1.1.1.44). Genes: THTE_2631 (A0A286RH00)
  6-phospho-D-gluconate + NADP(+) = D-ribulose 5-phosphate + CO2 + NADPH [RHEA:10116]
